Organism: Citrus clementina
Source: MapMan bin assignment (PLAZA 5.0)

Subgroup 1 (36):
- Ciclev10013658m.g
- Ciclev10024375m.g
- LOC18031688 (OTU domain-containing protein At3g57810)
- LOC18032764 (ubiquitin carboxyl-terminal hydrolase 2)
- LOC18033383 (ubiquitin thioesterase otubain-like)
- LOC18034081 (OTU domain-containing protein DDB_G0284757)
- LOC18034157 (ubiquitin carboxyl-terminal hydrolase 13)
- LOC18034241 (ubiquitin carboxyl-terminal hydrolase 2)
- LOC18035048 (OTU domain-containing protein 5)
- LOC18035437 (ubiquitin carboxyl-terminal hydrolase 8)
- LOC18035952 (ubiquitin carboxyl-terminal hydrolase 27)
- LOC18036238 (OTU domain-containing protein 3)
- LOC18037763 (ubiquitin carboxyl-terminal hydrolase 4)
- LOC18037875 (ubiquitin carboxyl-terminal hydrolase 6)
- LOC18037899 (ubiquitin carboxyl-terminal hydrolase 5)
- LOC18038043 (OTU domain-containing protein DDB_G0284757)
- LOC18038489 (ubiquitin carboxyl-terminal hydrolase 12)
- LOC18038523 (OTU domain-containing protein At3g57810)
- LOC18039390 (OTU domain-containing protein DDB_G0284757)
- LOC18040463 (ubiquitin carboxyl-terminal hydrolase 16)
- LOC18043655 (uncharacterized LOC18043655)
- LOC18043871 (ubiquitin carboxyl-terminal hydrolase 24)
- LOC18045246 (OTU domain-containing protein At3g57810)
- LOC18045299 (OTU domain-containing protein DDB_G0284757)
- LOC18047097 (ubiquitin carboxyl-terminal hydrolase 3)
- LOC18047101 (ubiquitin carboxyl-terminal hydrolase 3)
- LOC18047105 (ubiquitin carboxyl-terminal hydrolase 3)
- LOC18050094 (ubiquitin carboxyl-terminal hydrolase 15)
- LOC18050171 (OTU domain-containing protein 6B)
- LOC18051553 (OTU domain-containing protein DDB_G0284757)
- LOC18053950 (ubiquitin carboxyl-terminal hydrolase 18)
- LOC18054068 (ubiquitin carboxyl-terminal hydrolase 23)
- LOC18054264 (ubiquitin carboxyl-terminal hydrolase 22)
- LOC18054821 (ubiquitin carboxyl-terminal hydrolase 26)
- LOC18055084 (ubiquitin thioesterase OTU1)
- LOC18055799 (ubiquitin carboxyl-terminal hydrolase 22)

SUMO (5):
- LOC18032720 (ubiquitin-like-specific protease ESD4)
- LOC18041270 (probable ubiquitin-like-specific protease 2B)
- LOC18043793 (ubiquitin-like-specific protease 1D)
- LOC18047731 (probable ubiquitin-like-specific protease 2B)
- LOC18048182 (desumoylating isopeptidase 1)

RUB (14):
LOC18034241, LOC18054805, LOC18047946, LOC18047097, LOC18042576, LOC18053875, LOC18049965, LOC18047105, LOC18049905, LOC18040401, LOC18051484, LOC18052240, LOC18034957, LOC18047101

UFM (1):
- LOC18048638 (probable Ufm1-specific protease)

MapMan bin: Protein homeostasis > ubiquitin-proteasome system > ubiquitin-fold protein deconjugation
Identifier: 19.2.3
Parent bin: Protein homeostasis > ubiquitin-proteasome system
Child terms with annotated genes: Protein homeostasis > ubiquitin-proteasome system > ubiquitin-fold protein deconjugation > ubiquitin deconjugation (36); Protein homeostasis > ubiquitin-proteasome system > ubiquitin-fold protein deconjugation > SUMO deconjugation (5); Protein homeostasis > ubiquitin-proteasome system > ubiquitin-fold protein deconjugation > RUB deconjugation (14); Protein homeostasis > ubiquitin-proteasome system > ubiquitin-fold protein deconjugation > UFM deconjugation (1)
